Organism: Vibrio ichthyoenteri ATCC 700023. Proteins placed by automatic annotation (unreviewed entries).

Member: aconitate hydratase (EC 4.2.1.3); 2-methylisocitrate dehydratase (EC 4.2.1.99). Genes: VII00023_21517 (F9S5T8)
  citrate = D-threo-isocitrate [RHEA:10336]
  (2S,3R)-3-hydroxybutane-1,2,3-tricarboxylate = 2-methyl-cis-aconitate + H2O [RHEA:17941]
Member: methylisocitrate lyase (EC 4.1.3.30). Genes: prpB (VII00023_00340, F9RZZ6)
  (2S,3R)-3-hydroxybutane-1,2,3-tricarboxylate = pyruvate + succinate [RHEA:16809]

Pathway: propanoate degradation (organic acid metabolism) in Vibrio ichthyoenteri ATCC 700023.
